A KEGG organism pathway
Organism: Streptomyces fagopyri (Prokaryotes > Bacteria > Actinomycetota > Streptomyces)
Derived from the reference map by orthology, which does not show that the pathway is active here.
Only part of this genome's gene assignments is listed here.

Reactions:
1-Hydroxymethylnaphthalene => 1-Naphthaldehyde. 1-Hydroxymethylnaphthalene + NAD+ <=> 1-Naphthaldehyde + NADH + H+ (R06917, EC 1.1.1.1). Catalysed by S-(hydroxymethyl)glutathione dehydrogenase / alcohol dehydrogenase: GFH48_28360, GFH48_31775; alcohol dehydrogenase, propanol-preferring: GFH48_33840, GFH48_34570, GFH48_37590.
(2-Naphthyl)methanol => 2-Naphthaldehyde. (2-Naphthyl)methanol + NAD+ <=> 2-Naphthaldehyde + NADH + H+ (R06927, EC 1.1.1.1). Catalysed by S-(hydroxymethyl)glutathione dehydrogenase / alcohol dehydrogenase: GFH48_28360, GFH48_31775; alcohol dehydrogenase, propanol-preferring: GFH48_33840, GFH48_34570, GFH48_37590.

Name of this pathway: Naphthalene degradation - Streptomyces fagopyri
KEGG pathway sfy00626
Class: Metabolism > Xenobiotics biodegradation and metabolism
